# Oxidative phosphorylation - Providencia rettgeri
KEGG pathway prg00190
Organism: Providencia rettgeri (Prokaryotes > Bacteria > Enterobacteria > Providencia)
Projected from a reference pathway through KEGG orthologs, so not all of it need apply to this organism.
Class: Metabolism > Energy metabolism

## Reactions
* Succinate + Quinone => Fumarate + Hydroquinone. Quinone + Succinate <=> Hydroquinone + Fumarate (R02164, EC 1.3.5.1). Catalysed by succinate dehydrogenase flavoprotein subunit: sdhA (RB151_011200); succinate dehydrogenase iron-sulfur subunit: sdhB (RB151_011210); succinate dehydrogenase cytochrome b subunit: sdhC (RB151_011180); succinate dehydrogenase membrane anchor subunit: sdhD (RB151_011190); succinate dehydrogenase flavoprotein subunit: frdA (RB151_038450); succinate dehydrogenase iron-sulfur subunit: frdB (RB151_038460); succinate dehydrogenase subunit C: frdC (RB151_038470); succinate dehydrogenase subunit D: frdD (RB151_038480).
* Ubiquinone + NADH + H+ => Ubiquinol + NAD+. Ubiquinone + NADH + H+ + 4 H+ <=> Ubiquinol + NAD+ + 4 H+ (R11945, EC 7.1.1.2). Catalysed by NADH-quinone oxidoreductase subunit A: ndhC (RB151_026720); NADH-quinone oxidoreductase subunit B: nuoB (RB151_026710); NADH-quinone oxidoreductase subunit E: nuoE (RB151_026690); NADH-quinone oxidoreductase subunit F: nuoF (RB151_026680); NADH-quinone oxidoreductase subunit G: nuoG (RB151_026670); NADH-quinone oxidoreductase subunit H: nuoH (RB151_026660); NADH-quinone oxidoreductase subunit I: nuoI (RB151_026650); NADH-quinone oxidoreductase subunit J: nuoJ (RB151_026640); NADH-quinone oxidoreductase subunit K: nuoK (RB151_026630); NADH-quinone oxidoreductase subunit L: nuoL (RB151_026620); NADH-quinone oxidoreductase subunit M: nuoM (RB151_026610); NADH-quinone oxidoreductase subunit N: nuoN (RB151_026600); NADH-quinone oxidoreductase subunit C/D: nuoC (RB151_026700).

## Other genes on the map
* ndh (RB151_025420): NADH dehydrogenase [K03885; EC 1.6.5.9]
* cyoE (RB151_007470): Protoheme IX farnesyltransferase [K02257; EC 2.5.1.141]
* cyoD (RB151_007480): Cytochrome bo(3) ubiquinol oxidase subunit 4 [K02300]
* cyoC (RB151_007490): Cytochrome bo(3) ubiquinol oxidase subunit 3 [K02299]
* cyoB (RB151_007500): Cytochrome bo(3) ubiquinol oxidase subunit 1 [K02298; EC 7.1.1.3]
* cyoA (RB151_007510): Cytochrome bo(3) ubiquinol oxidase subunit 2 precursor [K02297; EC 7.1.1.3]
* cydA (RB151_011260): Cytochrome bd-I ubiquinol oxidase subunit 1 [K00425; EC 7.1.1.7]
* appC (RB151_020210): Cytochrome bd-II ubiquinol oxidase subunit 1 [K00425; EC 7.1.1.7]
* cydB (RB151_011270): Cytochrome bd-I ubiquinol oxidase subunit 2 [K00426; EC 7.1.1.7]
* appB (RB151_020200): Cytochrome bd-II ubiquinol oxidase subunit 2 [K00426; EC 7.1.1.7]
* cydX (RB151_011280): Cytochrome bd-I ubiquinol oxidase subunit X [K00424; EC 7.1.1.7]
* atpA (RB151_000270): ATP synthase subunit alpha [K02111; EC 7.1.2.2, 7.2.2.1]
* atpD (RB151_000250): ATP synthase subunit beta [K02112; EC 7.1.2.2, 7.2.2.1]
* atpG (RB151_000260): ATP synthase gamma chain [K02115]
* atpH (RB151_000280): ATP synthase subunit delta [K02113]
* atpC (RB151_000240): ATP synthase epsilon chain [K02114]
* atpB (RB151_000310): ATP synthase subunit a [K02108]
* atpF (RB151_000290): ATP synthase subunit b [K02109]
* atpE (RB151_000300): ATP synthase subunit c [K02110]
* ppa (RB151_041320): Inorganic pyrophosphatase [K01507; EC 3.6.1.1]
* ppk (RB151_024680): Polyphosphate kinase [K00937; EC 2.7.4.1]

## Modules complete in this genome
* Fumarate reductase, prokaryotes (M00150)
* Cytochrome bd ubiquinol oxidase (M00153)
* NADH:quinone oxidoreductase, prokaryotes (M00144)
* Succinate dehydrogenase, prokaryotes (M00149)
* Cytochrome o ubiquinol oxidase (M00417)
* F-type ATPase, prokaryotes and chloroplasts (M00157)
